Organism: Citrus clementina
Source: MapMan bin assignment (PLAZA 5.0)

Genes assigned to this bin (1):
- LOC18035197 (protein plastid transcriptionally active 16, chloroplastic)

MapMan bin: RNA biosynthesis > organelle machinery > RNA polymerase activities > plastid-encoded RNA polymerase (PEP) complex > regulatory co-factor components > component TAC16
Identifier: 15.6.1.2.3.6
Parent bin: RNA biosynthesis > organelle machinery > RNA polymerase activities > plastid-encoded RNA polymerase (PEP) complex > regulatory co-factor components
